A KEGG organism pathway
Organism: Kitasatospora sp. MMS16-BH015 (Prokaryotes > Bacteria > Actinomycetota > Kitasatospora)
Genes are placed on KEGG's reference pathway by orthology. The organism may not use every step.
Only part of this genome's gene assignments is listed here.

Reactions
- Squalene <=> Diploptene (R07322, EC 5.4.99.17). Catalysed by squalene-hopene/tetraprenyl-beta-curcumene cyclase: CFP65_0190, CFP65_6584.
- Squalene => Diplopterol. Squalene + H2O <=> Diplopterol (R07323, EC 4.2.1.129). Catalysed by squalene-hopene/tetraprenyl-beta-curcumene cyclase: CFP65_0190, CFP65_6584.
- trans,trans-Farnesyl diphosphate => (1E,4S,5E,7R)-Germacra-1(10),5-dien-11-ol. trans,trans-Farnesyl diphosphate + H2O <=> (1E,4S,5E,7R)-Germacra-1(10),5-dien-11-ol + Diphosphate (R07647, EC 4.2.3.22). Catalysed by germacradienol/geosmin synthase: CFP65_0675, CFP65_6829.
- (1E,4S,5E,7R)-Germacra-1(10),5-dien-11-ol => Geosmin. (1E,4S,5E,7R)-Germacra-1(10),5-dien-11-ol + H2O <=> Geosmin + Acetone (R09487, EC 4.1.99.16). Catalysed by germacradienol/geosmin synthase: CFP65_0675, CFP65_6829.
- trans,trans-Farnesyl diphosphate => (-)-Germacrene D. trans,trans-Farnesyl diphosphate <=> (-)-Germacrene D + Diphosphate (R07648, EC 4.2.3.75). Catalysed by germacradienol/geosmin synthase: CFP65_0675, CFP65_6829.

This pathway is Sesquiterpenoid and triterpenoid biosynthesis - Kitasatospora sp. MMS16-BH015.
KEGG pathway kit00909
Class: Metabolism > Metabolism of terpenoids and polyketides
